Organism: Helopsaltes ochotensis. Proteins placed by automatic annotation (unreviewed entries).

Sub-pathway: alpha-D-mannose 1-phosphate from D-fructose 6-phosphate
Step 1 of 2: mannose-6-phosphate isomerase (EC 5.3.1.8). Genes: Mpi (LOCOCH_R02424, A0A7L1SEA5)
  D-mannose 6-phosphate = D-fructose 6-phosphate [RHEA:12356]
Step 2 of 2: phosphomannomutase (EC 5.4.2.8). Genes: Pmm2 (LOCOCH_R04194, A0A7L1RJA8), Pmm1 (LOCOCH_R06185, A0A7L1RWW1)
  alpha-D-mannose 1-phosphate = D-mannose 6-phosphate [RHEA:11140]

Pathway: GDP-alpha-D-mannose biosynthesis (nucleotide-sugar biosynthesis) in Helopsaltes ochotensis.
